Pathway: Dioxin degradation - Lacimicrobium alkaliphilum
KEGG pathway lal00621
Organism: Lacimicrobium alkaliphilum (Prokaryotes > Bacteria > other Gammaproteobacteria > Lacimicrobium)
Projected from a reference pathway through KEGG orthologs, so not all of it need apply to this organism.
Class: Metabolism > Xenobiotics biodegradation and metabolism

Reactions
- 2-Hydroxy-2,4-pentadienoate => 4-Hydroxy-2-oxopentanoate. 2-Hydroxy-2,4-pentadienoate + H2O <=> 4-Hydroxy-2-oxopentanoate (R02601, EC 4.2.1.80). Catalysed by 2-keto-4-pentenoate hydratase: AT746_01260.
- 4-Hydroxy-2-oxopentanoate => Pyruvate + Acetaldehyde. Acetaldehyde + Pyruvate <=> 4-Hydroxy-2-oxopentanoate (R00750, EC 4.1.3.39). Catalysed by 4-hydroxy-2-oxovalerate/4-hydroxy-2-oxohexanoate aldolase: AT746_01290.
- Acetaldehyde => Acetyl-CoA. Acetaldehyde + CoA + NAD+ <=> Acetyl-CoA + NADH + H+ (R00228, EC 1.2.1.10). Catalysed by acetaldehyde/propanal dehydrogenase: AT746_01295.
- 2-Hydroxymuconate <=> gamma-Oxalocrotonate (R03966, EC 5.3.2.6). Catalysed by 4-oxalocrotonate tautomerase: AT746_08245.
- gamma-Oxalocrotonate => 2-Hydroxy-2,4-pentadienoate. gamma-Oxalocrotonate <=> 2-Hydroxy-2,4-pentadienoate + CO2 (R02602, EC 4.1.1.77). Catalysed by 2-oxo-3-hexenedioate decarboxylase: AT746_01265.
